Clusters of the STRING functional association network
Organism: Moritella viscosa

Polyprenyl synthetase, and Exodeoxyribonuclease VII complex: ispB, xseA, MVIS_3491, xseB, ispA
Mixed, incl. Coenzyme A metabolic process, and rRNA (guanine-N2-)-methyltransferase activity: slmA, dut, coaBC, MVIS_0144, mutM, coaD, MVIS_0243, rsmJ, MVIS_4152, coaE, coaA
Coenzyme A biosynthesis, and Zinc finger, FPG/IleRS-type: mutM, coaD, MVIS_4152, coaE, coaA
Mixed, incl. Pseudouridine synthase, RsuA/RluB/E/F, and Conserved hypothetical protein 95: bipA, MVIS_0098, dtd, MVIS_0101, rumA, der, MVIS_0960, MVIS_1061, MVIS_1062, MVIS_1063, MVIS_1064, rluB, MVIS_1066, smc, MVIS_2059, rluF, MVIS_2061, rlmL, MVIS_2149, MVIS_2150, MVIS_2151, rlmI, cmk, rluE, mutT
Mixed, incl. Pseudouridine synthase, RsuA/RluB/E/F, and Chromosome partition: der, MVIS_0960, MVIS_1061, MVIS_1062, MVIS_1063, MVIS_1064, rluB, smc, cmk, rluE
Pseudouridine synthase, RsuA/RluB/E/F, and Cytidylate kinase: der, MVIS_0960, rluB, cmk, rluE
Chromosome partition, and PHP domain: MVIS_1061, MVIS_1062, MVIS_1063, MVIS_1064, smc
Mixed, incl. Conserved hypothetical protein 95, and TRAM domain: rumA, rlmL, MVIS_2149, MVIS_2150, MVIS_2151, rlmI, mutT
Stress response, and Iron-sulfur cluster assembly: cyaY, hslO, hslR, fxsA, groS1, groL1, bolA, trmJ, iscR, iscS, MVIS_0689, iscA, hscB, hscA, fdx, MVIS_0694, dnaK, dnaJ, hspH, MVIS_0911, MVIS_1352, ibpA2, ibpA, htpG, trxA-3, clpS, clpA, MVIS_2134, MVIS_2135, MVIS_2136, mts2-X, MVIS_2857, dnaJ-2, hspD, MVIS_3269, lon, clpX, clpP, erpA, grpE, djlA, clpB, MVIS_4212, nfuA, hslV, hslU
Stress response, and Clp ATPase, C-terminal: hslO, hslR, fxsA, groS1, groL1, dnaK, dnaJ, MVIS_1352, ibpA2, ibpA, htpG, trxA-3, clpS, clpA, MVIS_2134, MVIS_2135, MVIS_2136, mts2-X, dnaJ-2, hspD, MVIS_3269, lon, clpX, clpP, grpE, clpB, hslV, hslU
Stress response, and Clp ATPase, C-terminal: hslO, hslR, groS1, groL1, dnaK, dnaJ, MVIS_1352, ibpA2, ibpA, htpG, clpS, clpA, MVIS_2134, mts2-X, dnaJ-2, lon, clpX, clpP, grpE, clpB, hslV, hslU
Stress response: hslO, hslR, groS1, groL1, dnaK, dnaJ, MVIS_1352, htpG, MVIS_2134, mts2-X, dnaJ-2, lon, grpE, clpB, hslV, hslU
Stress response: groS1, groL1, dnaK, dnaJ, MVIS_1352, htpG, dnaJ-2, lon, grpE, hslV, hslU
Protein folding chaperone, and ATPase regulator activity: groS1, groL1, dnaK, dnaJ, grpE
Iron-sulfur cluster assembly, and TerB-like: cyaY, bolA, trmJ, iscR, iscS, MVIS_0689, iscA, hscB, hscA, fdx, MVIS_0694, MVIS_2857, erpA, djlA, MVIS_4212, nfuA
Iron-sulfur cluster assembly: cyaY, iscS, MVIS_0689, iscA, hscB, hscA, fdx, MVIS_0694, erpA, djlA, nfuA
Mixed, incl. [2Fe-2S] cluster assembly, and FeS cluster insertion protein: iscS, MVIS_0689, iscA, hscB, hscA, fdx
Glutathione metabolism, and Reactive oxygen species metabolic process: MVIS_0017, trxA, gor, gshA, MVIS_0570, pepB, MVIS_0699, MVIS_0986, MVIS_1214, MVIS_1591, MVIS_1605, trxA-2, MVIS_1704, catA, MVIS_2048, gshB, MVIS_2144, katB, MVIS_2981, fur, ggt, MVIS_3132, MVIS_3172, ahpC, ahpF, trxB, sodC, gshB-2, pepA, zur, MVIS_4044
Glutathione metabolism: gor, gshA, MVIS_0570, pepB, MVIS_0986, MVIS_1214, MVIS_1591, MVIS_1605, MVIS_1704, MVIS_2048, gshB, MVIS_2144, ggt, MVIS_3132, MVIS_3172, gshB-2, pepA
Cytosol aminopeptidase family, catalytic domain, and Peptide catabolic process: MVIS_0570, pepB, MVIS_2144, ggt, pepA
Ribosome: rplY, nusG, rplK, rplA, rplJ, rplL, rpoB, rpoC, rpsL, rpsG, fusA, tuf, rpsP, rplU, rpmA, rpmI, rplT, rpmF, rpsA, rpsO, rpsB, rplI, rpsR, rpsF, rpsI, rplM, rplQ, rpoA, rpsD, rpsK, rpsM, rpmJ, secY, rplO, rpmD, rpsE, rplR, rplF, rpsH, rpsN, rplE, rplX, rplN, rpsQ, rpmC, rplP, rpsC, rplV, rpsS, rplB, rplW, rplD, rplC, rpsJ
Glutaredoxin domain, and Glutathione S-transferase, C-terminal: gor, MVIS_1214, MVIS_1605, MVIS_1704, MVIS_3132, MVIS_3172
Mixed, incl. Reactive oxygen species metabolic process, and Ferric-uptake regulator: MVIS_0017, trxA, MVIS_0699, trxA-2, catA, katB, MVIS_2981, fur, ahpC, ahpF, trxB, sodC, zur, MVIS_4044
Catalase activity, and Pyridine nucleotide-disulphide oxidoreductase, class-II, active site: trxA, catA, katB, MVIS_2981, ahpC, ahpF, trxB
Ribosome: rpsL, rpsG, fusA, tuf, rpsP, rplU, rpmA, rpmI, rplT, rpmF, rpsO, rpsB, rplI, rpsR, rpsF, rpsI, rplM, rplQ, rpoA, rpsD, rpsK, rpsM, rpmJ, secY, rplO, rpmD, rpsE, rplR, rplF, rpsH, rpsN, rplE, rplX, rplN, rpsQ, rpmC, rplP, rpsC, rplV, rpsS, rplB, rplW, rplD, rplC, rpsJ
Mixed, incl. Sigma-70, region 4, and MerR-type HTH domain: MVIS_0018, crp, rpoD, rpoS, crl, rpoS-4, rpoS-5, MVIS_2155, MVIS_2156, rsd, MVIS_2412, MVIS_2733, dksA, greA, MVIS_3929, rpoH, MVIS_4159, MVIS_4394
Ribosome: rpsP, rplU, rpmA, rpsO, rpsB, rplI, rpsR, rpsF, rpsI, rplM, rplQ, rpoA, rpsD, rpsK, rpsM, rpmJ, secY, rplO, rpmD, rpsE, rplR, rplF, rpsH, rpsN, rplE, rplX, rplN, rpsQ, rpmC, rplP, rpsC, rplV, rpsS, rplB, rplW, rplD, rplC, rpsJ
Sigma-70, region 4, and RNA polymerase binding: crp, rpoD, rpoS, crl, rpoS-4, rpoS-5, rsd, dksA, greA, MVIS_3929, rpoH, MVIS_4159, MVIS_4394
RNA polymerase core enzyme binding, and Sigma-70 region 3: rpoS, rpoS-5, rsd, MVIS_3929, MVIS_4394
rRNA-binding, and Ribosomal protein L36: rplQ, rpoA, rpsD, rpsK, rpsM, rpmJ, secY, rplO, rpmD, rpsE, rplR, rplF, rpsH, rpsN, rplE, rplX, rplN, rpsQ, rpmC, rplP, rpsC, rplV, rpsS, rplB, rplW, rplD, rplC, rpsJ
Mixed, incl. Sigma-70 factor, region 1.2, and DksA, N-terminal domain superfamily: crp, rpoD, dksA, greA, rpoH, MVIS_4159
MerR-type HTH domain: MVIS_0018, MVIS_2155, MVIS_2156, MVIS_2412, MVIS_2733
rRNA-binding: rpsM, secY, rplO, rpmD, rpsE, rplR, rplF, rpsH, rpsN, rplE, rplX, rplN, rpsQ, rpmC, rplP, rpsC, rplV, rpsS, rplB, rplW, rplD, rplC, rpsJ
Mixed, incl. RNA capping, and rRNA (guanine-N(2)-)-methyltransferase RsmC/RlmG: prmA, MVIS_3609, MVIS_3611, MVIS_3612, MVIS_3613, rsmC
rRNA-binding: rpsM, secY, rpsE, rplF, rpsH, rpsN, rplE, rplN, rpsQ, rplP, rpsC, rplV, rpsS, rplB, rplD, rplC, rpsJ
rRNA-binding: rplN, rpsQ, rplP, rpsC, rplV, rpsS, rplB, rplD, rplC, rpsJ
rRNA catabolic process, and mRNA catabolic process: MVIS_0135, rph, rnb, rne, rdgB, yggW
Mixed, incl. mRNA binding, and Small ribosomal subunit: rpsQ, rpsC, rpsS, rplD, rpsJ
Citrate cycle (TCA cycle), and Valine, leucine and isoleucine biosynthesis: leuA, leuB, leuA-2, ilvI, ilvH, lipA, lipB, lplA, dld, sfcA, gcvT, gcvH, gcvP, MVIS_1211, MVIS_1341, frdB, frdC, frdD, MVIS_1679, prpB, MVIS_1681, MVIS_1682, MVIS_1683, MVIS_1778, pdhA, MVIS_1780, MVIS_1781, gltA, sdhC, sdhD, sdhA, sdhB, sucA, sucB, sucC, sucD, pykF, MVIS_2393, leuC, leuD, MVIS_3143, icd, ppsA, ydiA, pykA, MVIS_3472, icd-2, mdh, acnB, lpdA, aceF, aceE, maeB, ilvC, ilvD, ilvE, ilvM, ilvG, MVIS_4393, avtA
Citrate cycle (TCA cycle), and Lipoic acid metabolism: lipA, lipB, lplA, gcvT, gcvH, gcvP, MVIS_1211, MVIS_1341, frdB, frdC, frdD, MVIS_1679, prpB, MVIS_1681, MVIS_1682, MVIS_1683, pdhA, MVIS_1780, MVIS_1781, gltA, sdhC, sdhD, sdhA, sdhB, sucA, sucB, sucC, sucD, MVIS_3143, icd, MVIS_3472, icd-2, mdh, acnB, lpdA, aceF, aceE, MVIS_4393
